Organism: Solanum lycopersicum
Source: MapMan bin assignment (MapMan store resource 539)

Genes assigned to this bin (3):
- LOC101244242 (ATP-dependent zinc metalloprotease FTSH 8, mitochondrial-like)
- LOC101248035 (ATP-dependent zinc metalloprotease FTSH 8, mitochondrial)
- Solyc10g086540

MapMan bin: Protein homeostasis > proteolysis > metallopeptidase activities > FtsH endopeptidase activities > FtsH mitochondrial protease complexes > m-AAA protease heterodimers > component Fts3/10
Identifier: 19.4.5.8.1.2.1
Parent bin: Protein homeostasis > proteolysis > metallopeptidase activities > FtsH endopeptidase activities > FtsH mitochondrial protease complexes > m-AAA protease heterodimers
